A KEGG organism pathway
Organism: Paraburkholderia ginsengisoli (Prokaryotes > Bacteria > Betaproteobacteria > Paraburkholderia)
Genes are placed on KEGG's reference pathway by orthology. The organism may not use every step.

Reaction sequence 1:
1. Pimeloyl-[acyl-carrier protein] => 8-Amino-7-oxononanoate. Pimeloyl-[acyl-carrier protein] + L-Alanine <=> 8-Amino-7-oxononanoate + Acyl-carrier protein + CO2 (R10124, EC 2.3.1.47). Catalysed by 8-amino-7-oxononanoate synthase: bioF (I6I06_10400).
2. New starting compound: Pimeloyl-CoA => 8-Amino-7-oxononanoate. Pimeloyl-CoA + L-Alanine <=> 8-Amino-7-oxononanoate + CoA + CO2 (R03210, EC 2.3.1.47). Catalysed by 8-amino-7-oxononanoate synthase: bioF.
3. 8-Amino-7-oxononanoate => 7,8-Diaminononanoate. S-Adenosyl-L-methionine + 8-Amino-7-oxononanoate <=> S-Adenosyl-4-methylthio-2-oxobutanoate + 7,8-Diaminononanoate (R03231, EC 2.6.1.62). Catalysed by adenosylmethionine---8-amino-7-oxononanoate aminotransferase: I6I06_10395.
4. 7,8-Diaminononanoate => Dethiobiotin. ATP + 7,8-Diaminononanoate + CO2 <=> ADP + Orthophosphate + Dethiobiotin (R03182, EC 6.3.3.3). Catalysed by dethiobiotin synthetase: bioD (I6I06_10405).
5. Dethiobiotin => Biotin. Dethiobiotin + Sulfur donor + 2 S-Adenosyl-L-methionine + 2 e- + 2 H+ <=> Biotin + 2 L-Methionine + 2 5'-Deoxyadenosine (R01078, EC 2.8.1.6). Catalysed by biotin synthase: bioB (I6I06_10410).

Reaction sequence 2 (genes listed for only part of it):
1. Malonyl-[acyl-carrier protein] => Malonyl-[acp] methyl ester. S-Adenosyl-L-methionine + Malonyl-[acyl-carrier protein] <=> S-Adenosyl-L-homocysteine + Malonyl-[acp] methyl ester (R09543, EC 2.1.1.197). Catalysed by malonyl-CoA O-methyltransferase: I6I06_10010.
2. Malonyl-[acp] methyl ester => 3-Ketoglutaryl-[acp] methyl ester. Malonyl-[acp] methyl ester + Malonyl-[acyl-carrier protein] <=> 3-Ketoglutaryl-[acp] methyl ester + CO2 + Acyl-carrier protein (R10115, EC 2.3.1.179, 2.3.1.41). Catalysed by 3-oxoacyl-[acyl-carrier-protein] synthase I: I6I06_16280, I6I06_16300; 3-oxoacyl-[acyl-carrier-protein] synthase II: fabF (I6I06_00230), I6I06_16295.
3. 3-Ketoglutaryl-[acp] methyl ester => 3-Hydroxyglutaryl-[acp] methyl ester. 3-Ketoglutaryl-[acp] methyl ester + NADPH + H+ <=> 3-Hydroxyglutaryl-[acp] methyl ester + NADP+ (R10116, EC 1.1.1.100). Catalysed by 3-oxoacyl-[acyl-carrier protein] reductase: fabG (I6I06_00220), I6I06_03795, I6I06_03885, I6I06_05450, I6I06_06270, I6I06_06980, I6I06_07640, fabG (I6I06_16290), I6I06_18210, I6I06_25465.
4. 3-Hydroxyglutaryl-[acp] methyl ester => Enoylglutaryl-[acp] methyl ester. 3-Hydroxyglutaryl-[acp] methyl ester <=> Enoylglutaryl-[acp] methyl ester + H2O (R10117, EC 4.2.1.59). Catalysed by 3-hydroxyacyl-[acyl-carrier-protein] dehydratase: fabZ (I6I06_02900).
5. Enoylglutaryl-[acp] methyl ester => Glutaryl-[acp] methyl ester. Enoylglutaryl-[acp] methyl ester + NADPH + H+ <=> Glutaryl-[acp] methyl ester + NADP+ (R10118, EC 1.3.1.10). Catalysed by enoyl-[acyl-carrier protein] reductase I: fabI (I6I06_02595), fabI (I6I06_26060).
6. Glutaryl-[acp] methyl ester => 3-Ketopimeloyl-[acp] methyl ester. Glutaryl-[acp] methyl ester + Malonyl-[acyl-carrier protein] <=> 3-Ketopimeloyl-[acp] methyl ester + CO2 + Acyl-carrier protein (R10119, EC 2.3.1.179, 2.3.1.41). Catalysed by 3-oxoacyl-[acyl-carrier-protein] synthase I: I6I06_16280, I6I06_16300; 3-oxoacyl-[acyl-carrier-protein] synthase II: fabF, I6I06_16295.
7. 3-Ketopimeloyl-[acp] methyl ester => 3-Hydroxypimeloyl-[acp] methyl ester. 3-Ketopimeloyl-[acp] methyl ester + NADPH + H+ <=> 3-Hydroxypimeloyl-[acp] methyl ester + NADP+ (R10120, EC 1.1.1.100). Catalysed by 3-oxoacyl-[acyl-carrier protein] reductase: fabG, I6I06_03795, I6I06_03885, I6I06_05450, I6I06_06270, I6I06_06980, I6I06_07640, I6I06_18210, I6I06_25465.
8. 3-Hydroxypimeloyl-[acp] methyl ester => Enoylpimeloyl-[acp] methyl ester. 3-Hydroxypimeloyl-[acp] methyl ester <=> Enoylpimeloyl-[acp] methyl ester + H2O (R10121, EC 4.2.1.59). Catalysed by 3-hydroxyacyl-[acyl-carrier-protein] dehydratase: fabZ.
9. Enoylpimeloyl-[acp] methyl ester => Pimeloyl-[acyl-carrier protein] methyl ester. Enoylpimeloyl-[acp] methyl ester + NADPH + H+ <=> Pimeloyl-[acyl-carrier protein] methyl ester + NADP+ (R10122, EC 1.3.1.10). Catalysed by enoyl-[acyl-carrier protein] reductase I: fabI.
10. Pimeloyl-[acyl-carrier protein] methyl ester => Pimeloyl-[acyl-carrier protein]. Reaction R09725. No gene is listed for this step.

Further reactions:
  8-Amino-7-(carboxyamino)nonanoate => Dethiobiotin. 8-Amino-7-(carboxyamino)nonanoate + ATP <=> Dethiobiotin + ADP + Orthophosphate (R12934, EC 6.3.3.3). Catalysed by dethiobiotin synthetase: bioD.
  Biotin => Biotinyl-5'-AMP. ATP + Biotin <=> Diphosphate + Biotinyl-5'-AMP (R01074, EC 6.3.4.15). Catalysed by BirA family transcriptional regulator, biotin operon repressor / biotin---[acetyl-CoA-carboxylase] ligase: I6I06_10235.
  Biotinyl-5'-AMP => Holo-[carboxylase]. Biotinyl-5'-AMP + Apo-[carboxylase] <=> AMP + Holo-[carboxylase] (R05145, EC 6.3.4.15). Catalysed by BirA family transcriptional regulator, biotin operon repressor / biotin---[acetyl-CoA-carboxylase] ligase: I6I06_10235.

This pathway is Biotin metabolism - Paraburkholderia ginsengisoli.
KEGG pathway pgis00780
Class: Metabolism > Metabolism of cofactors and vitamins

Biotin (vitamin H or vitamin B7) is the essential cofactor of biotin-dependent carboxylases, such as pyruvate carboxylase and acetyl-CoA carboxylase. Mammals cannot synthesize biotin, while in bacteria, fungi, and plants it is synthesized from pimelate thioester through different pathways. In E. coli and many organisms, pimelate thioester is derived from malonyl-ACP. The pathway starts with the methylation to malonyl-ACP methyl ester, followed by the fatty acid chain elongation cycle to form pimeloyl-ACP methyl ester, which is then demethylated to form pimeloyl-ACP. Pimeloyl-ACP is converted to biotin through the final four steps in the biotin bicyclic ring assembly, which are conserved among biotin-producing organisms. In B. subtilis, biotin is derived from pimeloyl-ACP formed by oxidative cleavage of long-chain acyl-ACPs. Some bacteria synthesize biotin from pimeloyl-CoA derived from pimelate. Biotin is covalently attached to biotin-dependent carboxylase by biotin protein ligase, also known as holocarboxylase synthase in mammals, to form an active holocarboxylase. After degradation of the biotinylated carboxylase into biocytin, it is further degraded by biotinidase to release free biotin, which is recycled in holocarboxylase synthesis. Biotin is catabolized by beta-oxidation of the valeric acid side chain or oxidation of sulfur in the heterocyclic ring.

Modules complete in this genome:
  Biotin biosynthesis, pimeloyl-ACP/CoA => biotin (M00123)
